Organism: Brachyspira hyodysenteriae ATCC 27164. Proteins placed by automatic annotation (unreviewed entries).

Other members. Genes: BHYOB78_02600 (A0A3B6VQ52)

Pathway: sucrose metabolism (glycan biosynthesis) in Brachyspira hyodysenteriae ATCC 27164.
